EMBL GEMs Streptomyces ossamyceticus NRRL B 3822: Glutamate metabolism
Organism: Streptomyces ossamyceticus NRRL B 3822
5 reactions and 10 genes.
The model file names no subsystems; reactions are grouped by the subsystem or pathway that their identifiers have in BiGG, VMH, KEGG or MetaCyc, so a group may be only a fragment of its pathway.

- ATP + L-Glutamate + Ammonium -> ADP + L-Glutamine + H+ + Phosphate in the cytosol. Glutamine synthetase (EC 6.3.1.2), encoded by WP_055512413.1 or WP_055520640.1 or WP_055520868.1.
- L-Glutamine + H2O -> L-Glutamate + Ammonium in the cytosol. Glutaminase (EC 6.3.5.5), encoded by WP_055520785.1 or WP_055521798.1.
- L-Glutamate + H+ -> 4-Aminobutanoate + CO2 in the cytosol. Glutamate Decarboxylase (EC 4.1.1.15), encoded by WP_055520963.1.
- L-Glutamate + H2O + NAD+ -> 2-Oxoglutarate + H+ + NADH + Ammonium in the cytosol. Glutamate dehydrogenase  NAD (EC 1.4.1.4), encoded by WP_055521050.1 or WP_055522896.1.
- 2-Oxoglutarate + L-Glutamine + H+ + NADPH -> 2 L-Glutamate + NADP+ in the cytosol. Glutamate synthase (NADPH) (EC 1.4.1.13), encoded by WP_055515076.1 and WP_079058403.1.

Genes: WP_055512413.1, WP_055520640.1, WP_055520868.1, WP_055520963.1, WP_055521050.1, WP_055522896.1, WP_055520785.1, WP_055521798.1, WP_055515076.1, WP_079058403.1